Phospholipid metabolism in Aythya fuligula

Class: Lipid metabolism. Proteins placed by automatic annotation (unreviewed entries).

Member: phosphatidate phosphatase (EC 3.1.3.4); diacylglycerol diphosphate phosphatase (EC 3.6.1.75). Genes: PLPP4 (A0A6J3D877)
  a 1,2-diacyl-sn-glycero-3-phosphate + H2O = a 1,2-diacyl-sn-glycerol + phosphate [RHEA:27429]
  a 1,2-diacyl-sn-glycerol 3-diphosphate + H2O = a 1,2-diacyl-sn-glycero-3-phosphate + phosphate + H(+) [RHEA:27449]
  1-(9Z-octadecenoyl)-sn-glycero-3-phosphate + H2O = 1-(9Z-octadecenoyl)-sn-glycerol + phosphate [RHEA:39835]
  1,2-dioctanoyl-sn-glycero-3-diphosphate + H2O = 1,2-dioctanoyl-sn-glycero-3-phosphate + phosphate + H(+) [RHEA:42856]
  1,2-dioctanoyl-sn-glycero-3-phosphate + H2O = 1,2-dioctanoyl-sn-glycerol + phosphate [RHEA:42860]
Member: phosphatidate phosphatase (EC 3.1.3.4); diacylglycerol diphosphate phosphatase (EC 3.6.1.75); 2-lysophosphatidate phosphatase (EC 3.1.3.106). Genes: PLPP1 (A0A6J3EDB4)
  a 1,2-diacyl-sn-glycero-3-phosphate + H2O = a 1,2-diacyl-sn-glycerol + phosphate [RHEA:27429]
  a monoacyl-sn-glycero-3-phosphate + H2O = a monoacylglycerol + phosphate [RHEA:46736]
  an N-acylsphing-4-enine 1-phosphate + H2O = an N-acylsphing-4-enine + phosphate [RHEA:33743]
  (9Z)-octadecenoyl-sn-glycero-3-phosphate + H2O = (9Z-octadecenoyl)-glycerol + phosphate [RHEA:50884]
  N-(octanoyl)-sphing-4-enine-1-phosphate + H2O = N-octanoylsphing-4-enine + phosphate [RHEA:62040]
  sphing-4-enine 1-phosphate + H2O = sphing-4-enine + phosphate [RHEA:27518]
  1,2-dihexadecanoyl-sn-glycero-3-phosphate + H2O = 1,2-dihexadecanoyl-sn-glycerol + phosphate [RHEA:43236]
  1,2-di-(9Z-octadecenoyl)-sn-glycero-3-phosphate + H2O = 1,2-di-(9Z-octadecenoyl)-sn-glycerol + phosphate [RHEA:43244]
  N-(9Z-octadecenoyl)-ethanolamine phosphate + H2O = N-(9Z-octadecenoyl) ethanolamine + phosphate [RHEA:62160]
  a 1,2-diacyl-sn-glycerol 3-diphosphate + H2O = a 1,2-diacyl-sn-glycero-3-phosphate + phosphate + H(+) [RHEA:27449]
  1-(9Z-octadecenoyl)-sn-glycero-3-phosphate + H2O = 1-(9Z-octadecenoyl)-sn-glycerol + phosphate [RHEA:39835]
  a 1-acyl-sn-glycero-3-phosphate + H2O = a 1-acyl-sn-glycerol + phosphate [RHEA:33155]
  1-hexadecanoyl-2-(9Z-octadecenoyl)-sn-glycero-3-phosphate + H2O = 1-hexadecanoyl-2-(9Z-octadecenoyl)-sn-glycerol + phosphate [RHEA:41255]
Member: phosphatidate phosphatase (EC 3.1.3.4); diacylglycerol diphosphate phosphatase (EC 3.6.1.75); 2-lysophosphatidate phosphatase (EC 3.1.3.106). Genes: PLPP1 (A0A6J3EIL5)
  a 1,2-diacyl-sn-glycero-3-phosphate + H2O = a 1,2-diacyl-sn-glycerol + phosphate [RHEA:27429]
  N-(9Z-octadecenoyl)-ethanolamine phosphate + H2O = N-(9Z-octadecenoyl) ethanolamine + phosphate [RHEA:62160]
  a monoacyl-sn-glycero-3-phosphate + H2O = a monoacylglycerol + phosphate [RHEA:46736]
  1,2-dihexadecanoyl-sn-glycero-3-phosphate + H2O = 1,2-dihexadecanoyl-sn-glycerol + phosphate [RHEA:43236]
  1,2-di-(9Z-octadecenoyl)-sn-glycero-3-phosphate + H2O = 1,2-di-(9Z-octadecenoyl)-sn-glycerol + phosphate [RHEA:43244]
  (9Z)-octadecenoyl-sn-glycero-3-phosphate + H2O = (9Z-octadecenoyl)-glycerol + phosphate [RHEA:50884]
  sphing-4-enine 1-phosphate + H2O = sphing-4-enine + phosphate [RHEA:27518]
  N-(octanoyl)-sphing-4-enine-1-phosphate + H2O = N-octanoylsphing-4-enine + phosphate [RHEA:62040]
  an N-acylsphing-4-enine 1-phosphate + H2O = an N-acylsphing-4-enine + phosphate [RHEA:33743]
  a 1,2-diacyl-sn-glycerol 3-diphosphate + H2O = a 1,2-diacyl-sn-glycero-3-phosphate + phosphate + H(+) [RHEA:27449]
  1-(9Z-octadecenoyl)-sn-glycero-3-phosphate + H2O = 1-(9Z-octadecenoyl)-sn-glycerol + phosphate [RHEA:39835]
  1-hexadecanoyl-2-(9Z-octadecenoyl)-sn-glycero-3-phosphate + H2O = 1-hexadecanoyl-2-(9Z-octadecenoyl)-sn-glycerol + phosphate [RHEA:41255]
  a 1-acyl-sn-glycero-3-phosphate + H2O = a 1-acyl-sn-glycerol + phosphate [RHEA:33155]
Other members. Genes: LPCAT1 (A0A6J3CHA4), LPCAT2 (A0A6J3DQB1), PLPP5 (A0A6J3E8A5)
